One subsystem of AGORA2 Staphylococcus pettenkoferi VCU012, a genome-scale metabolic model of Staphylococcus pettenkoferi VCU012, version 2.01: 24 reactions and 23 genes.

- ATP + 2-deoxy-D-ribose => 2-deoxy-D-ribose 5-phosphate(2-) + ADP + H+ in the cytosol. Deoxyribokinase (EC 2.7.1.15), encoded by g.28242.CDS.1270.
- 2-deoxy-D-ribose 5-phosphate(2-) <=> Acetaldehyde + Glyceraldehyde 3-phosphate in the cytosol. 2-Deoxy-D-ribose-5-phosphate acetaldehyde-lyase (EC 4.1.2.4), encoded by g.28242.CDS.417.
- Glyceraldehyde 3-phosphate + Sedoheptulose 7-phosphate <=> D-Erythrose 4-phosphate + D-Fructose 6-phosphate in the cytosol. Transaldolase (EC 2.2.1.2), encoded by 904314.5.678_41.peg.
- Sedoheptulose 1,7-bisphosphate <=> Dihydroxyacetone phosphate + D-Erythrose 4-phosphate in the cytosol. Sedoheptulose 1,7-bisphosphate D-glyceraldehyde-3-phosphate-lyase (EC 4.1.2.13), encoded by g.28242.CDS.223.
- D-Erythrose 4-phosphate + D-xylulose 5-phosphate(2-) <=> D-Fructose 6-phosphate + Glyceraldehyde 3-phosphate in the cytosol. Transketolase (EC 2.2.1.1), encoded by 904314.5.1177_42.peg.
- alpha-D-Ribose 5-phosphate + D-xylulose 5-phosphate(2-) <=> Glyceraldehyde 3-phosphate + Sedoheptulose 7-phosphate in the cytosol. Transketolase (EC 2.2.1.1), encoded by 904314.5.1177_42.peg.
- ATP + Sedoheptulose 7-phosphate => ADP + H+ + Sedoheptulose 1,7-bisphosphate in the cytosol. ATPSedoheptulose 7-phosphate 1-phosphotransferase (EC 2.7.1.11), encoded by g.28242.CDS.55 or (g.28242.CDS.600 or g.28242.CDS.276).
- 2-Deoxy-D-ribose 1-phosphate <=> 2-deoxy-D-ribose 5-phosphate(2-) in the cytosol. 2-Deoxy-D-Ribose 1-Phosphate 1, 5-Phosphomutase Ec:5.4.2.7, encoded by g.28242.CDS.278.
- beta-D-glucose 6-phosphate + NADP+ <=> 6-phospho-D-glucono-1,5-lactone + H+ + NADPH in the cytosol. beta-D-Glucose-6-phosphateNADP+ 1-oxoreductase (EC 1.1.1.49), encoded by 904314.5.2281_46.peg or 904314.5.981_46.peg.
- 6-phospho-D-glucono-1,5-lactone + H2O => 6-Phospho-D-gluconate + H+ in the cytosol. 6-Phosphogluconolactonase (EC 3.1.1.31), encoded by 904314.5.2062_32.peg.
- 6-Phospho-D-gluconate + NADP+ => CO2 + NADPH + D-ribulose 5-phosphate(2-) in the cytosol. Phosphogluconate Dehydrogenase (EC 1.1.1.351, 1.1.1.44), encoded by 904314.5.2283_18.peg or 904314.5.980_18.peg.
- D-ribulose 5-phosphate(2-) <=> D-xylulose 5-phosphate(2-) in the cytosol. Ribulose 5-Phosphate 3-Epimerase (EC 5.1.3.1), encoded by g.28242.CDS.1032.
- alpha-D-Ribose 5-phosphate <=> D-ribulose 5-phosphate(2-) in the cytosol. Ribose-5-Phosphate Isomerase (EC 5.3.1.6), encoded by 904314.5.967_39.peg.
- D-Glucose 6-phosphate + NADP+ => 6-phospho-D-glucono-1,5-lactone + H+ + NADPH in the cytosol. glucose 6-phosphate dehydrogenase, encoded by 904314.5.2281_46.peg or 904314.5.981_46.peg.
- ATP + D-gluconate => 6-Phospho-D-gluconate + ADP + H+ in the cytosol. gluconokinase (EC 2.7.1.12), encoded by g.28242.CDS.474 or g.28242.CDS.474.
- beta D-glucose + NAD+ <=> Gluconolactone + H+ + NADH in the cytosol. beta-D-Glucose:NAD+ 1-oxoreductase (EC 1.1.1.47), encoded by 904314.5.1092_16.peg.
- beta D-glucose + NADP+ <=> Gluconolactone + H+ + NADPH in the cytosol. beta-D-Glucose:NADP+ 1-oxoreductase (EC 1.1.1.47), encoded by 904314.5.1092_16.peg.
- alpha-D-Ribose 1-phosphate <=> alpha-D-Ribose 5-phosphate in the cytosol. Phosphopentomutase (EC 5.4.2.-, 5.4.2.2, 5.4.2.7), encoded by g.28242.CDS.278.
- ATP + alpha-D-Ribose 5-phosphate <=> AMP + H+ + 5-Phospho-alpha-D-ribose 1-diphosphate in the cytosol. Phosphoribosylpyrophosphate Synthetase (EC 2.7.6.1), encoded by g.28242.CDS.2243.
- ATP + D-ribose => ADP + H+ + alpha-D-Ribose 5-phosphate in the cytosol. Ribokinase (EC 2.7.1.15), encoded by g.28242.CDS.1270.
- ATP + D-ribulose => ADP + H+ + D-ribulose 5-phosphate(2-) in the cytosol. D-Ribulokinase (EC 2.7.1.47), encoded by g.28242.CDS.1870 or g.28242.CDS.817.
- ATP + L-Ribulose => ADP + H+ + L-Ribulose 5-phosphate in the cytosol. L-ribulokinase (L-ribulose) (EC 2.7.1.16), encoded by g.28242.CDS.1870.
- NAD+ + xylitol <=> H+ + NADH + D-xylulose in the cytosol. Xylitol Dehydrogenase (D-Xyulose-Forming) (EC 1.1.1.9), encoded by g.28242.CDS.1994.
- ATP + D-xylulose => ADP + H+ + D-xylulose 5-phosphate(2-) in the cytosol. Xylulokinase (EC 2.7.1.17), encoded by g.28242.CDS.1699.

Subsystem: Pentose phosphate pathway